One subsystem of EMBL GEMs Acidithiobacillus thiooxidans ATCC 19377, a genome-scale metabolic model of Acidithiobacillus thiooxidans ATCC 19377: 5 reactions and 3 genes.
The model file names no subsystems; reactions are grouped by the subsystem or pathway that their identifiers have in BiGG, VMH, KEGG or MetaCyc, so a group may be only a fragment of its pathway.

1. Hydroxymethylpyrimidine kinase (CTP)
   4-Amino-5-hydroxymethyl-2-methylpyrimidine + CTP => 4-Amino-2-methyl-5-phosphomethylpyrimidine + CDP + H+  (cytosol)
   Genes: WP_010640454.1

2. Hydroxymethylpyrimidine kinase (UTP)
   4-Amino-5-hydroxymethyl-2-methylpyrimidine + UTP => 4-Amino-2-methyl-5-phosphomethylpyrimidine + H+ + UDP  (cytosol)
   Genes: WP_010640454.1

3. Hydroxymethylpyrimidine kinase (GTP)
   4-Amino-5-hydroxymethyl-2-methylpyrimidine + GTP => 4-Amino-2-methyl-5-phosphomethylpyrimidine + GDP + H+  (cytosol)
   Genes: WP_010640454.1

4. Phosphopantothenate-cysteine ligase, EC 6.3.2.5
   D-4'-Phosphopantothenate + CTP + L-Cysteine => N-((R)-4-Phosphopantothenoyl)-L-cysteine + CDP + H+ + Phosphate  (cytosol)
   Genes: WP_010641450.1

5. Protoporphyrinogen oxidase (anaerobic, FAD)
   3 FAD + Protoporphyrinogen IX => 3 FADH2 + Protoporphyrin  (cytosol)
   Genes: WP_010637931.1

Genes: WP_010640454.1, WP_010641450.1, WP_010637931.1

Subsystem: Vitamins and Cofactor Biosynthesis